Organism: Cajanus cajan
Source: PlantRegMap (part 1 of 2)
Method: promoter motif matches that lie in conserved elements or pass the FunTFBS conservation filter

Targets with a functional binding site (FunTFBS) (936):
C.cajan_00047, C.cajan_00051, C.cajan_00056, C.cajan_00073, C.cajan_00100, C.cajan_00167, C.cajan_00174, C.cajan_00213, C.cajan_00231, C.cajan_00257, C.cajan_00298, C.cajan_00305, C.cajan_00334, C.cajan_00427, C.cajan_00444, C.cajan_00461, C.cajan_00532, C.cajan_00654, C.cajan_00686, C.cajan_00742, C.cajan_00871, C.cajan_00901, C.cajan_00954, C.cajan_01031, C.cajan_01220,
C.cajan_01319, C.cajan_01365, C.cajan_01394, C.cajan_01491, C.cajan_01545, C.cajan_01565, C.cajan_01570, C.cajan_01591, C.cajan_01631, C.cajan_01705, C.cajan_01706, C.cajan_01738, C.cajan_01771, C.cajan_01829, C.cajan_01836, C.cajan_01837, C.cajan_01917, C.cajan_02131, C.cajan_02192, C.cajan_02242, C.cajan_02445, C.cajan_02449, C.cajan_02508, C.cajan_02601, C.cajan_02653,
C.cajan_02848, C.cajan_02850, C.cajan_02911, C.cajan_02972, C.cajan_02973, C.cajan_02974, C.cajan_02995, C.cajan_03059, C.cajan_03078, C.cajan_03178, C.cajan_03207, C.cajan_03504, C.cajan_03520, C.cajan_03521, C.cajan_03641, C.cajan_03648, C.cajan_03668, C.cajan_03710, C.cajan_03729, C.cajan_03781, C.cajan_03857, C.cajan_03919, C.cajan_03957, C.cajan_03970, C.cajan_03979,
C.cajan_04004, C.cajan_04026, C.cajan_04047, C.cajan_04092, C.cajan_04111, C.cajan_04141, C.cajan_04207, C.cajan_04213, C.cajan_04405, C.cajan_04486, C.cajan_04522, C.cajan_04764, C.cajan_04913, C.cajan_05012, C.cajan_05059, C.cajan_05060, C.cajan_05071, C.cajan_05145, C.cajan_05153, C.cajan_05306, C.cajan_05313, C.cajan_05330, C.cajan_05335, C.cajan_05407, C.cajan_05541,
C.cajan_05555, C.cajan_05566, C.cajan_05624, C.cajan_05658, C.cajan_05681, C.cajan_05793, C.cajan_05827, C.cajan_05847, C.cajan_05910, C.cajan_05915, C.cajan_05938, C.cajan_06130, C.cajan_06131, C.cajan_06192, C.cajan_06213, C.cajan_06244, C.cajan_06259, C.cajan_06305, C.cajan_06322, C.cajan_06364, C.cajan_06371, C.cajan_06463, C.cajan_06498, C.cajan_06509, C.cajan_06568,
C.cajan_06584, C.cajan_06627, C.cajan_06629, C.cajan_06705, C.cajan_06723, C.cajan_06768, C.cajan_06779, C.cajan_06812, C.cajan_06816, C.cajan_06827, C.cajan_06927, C.cajan_06964, C.cajan_06981, C.cajan_06996, C.cajan_07011, C.cajan_07142, C.cajan_07160, C.cajan_07242, C.cajan_07279, C.cajan_07325, C.cajan_07360, C.cajan_07363, C.cajan_07371, C.cajan_07378, C.cajan_07436,
C.cajan_07437, C.cajan_07525, C.cajan_07569, C.cajan_07617, C.cajan_07618, C.cajan_07664, C.cajan_07665, C.cajan_07687, C.cajan_07826, C.cajan_07858, C.cajan_07904, C.cajan_07915, C.cajan_07916, C.cajan_07949, C.cajan_07971, C.cajan_07993, C.cajan_08009, C.cajan_08048, C.cajan_08112, C.cajan_08152, C.cajan_08155, C.cajan_08159, C.cajan_08162, C.cajan_08181, C.cajan_08296,
C.cajan_08297, C.cajan_08331, C.cajan_08447, C.cajan_08452, C.cajan_08453, C.cajan_08457, C.cajan_08486, C.cajan_08589, C.cajan_08699, C.cajan_08720, C.cajan_08772, C.cajan_08793, C.cajan_08899, C.cajan_08902, C.cajan_08945, C.cajan_08950, C.cajan_08951, C.cajan_09093, C.cajan_09106, C.cajan_09188, C.cajan_09321, C.cajan_09342, C.cajan_09473, C.cajan_09489, C.cajan_09532,
C.cajan_09620, C.cajan_09621, C.cajan_09648, C.cajan_09709, C.cajan_09754, C.cajan_09775, C.cajan_09812, C.cajan_09827, C.cajan_09899, C.cajan_09906, C.cajan_09925, C.cajan_09988, C.cajan_10008, C.cajan_10072, C.cajan_10078, C.cajan_10142, C.cajan_10201, C.cajan_10212, C.cajan_10312, C.cajan_10368, C.cajan_10370, C.cajan_10469, C.cajan_10472, C.cajan_10501, C.cajan_10511,
C.cajan_10524, C.cajan_10651, C.cajan_10716, C.cajan_10731, C.cajan_10734, C.cajan_10846, C.cajan_10865, C.cajan_10926, C.cajan_11032, C.cajan_11093, C.cajan_11094, C.cajan_11157, C.cajan_11158, C.cajan_11270, C.cajan_11409, C.cajan_11444, C.cajan_11521, C.cajan_11542, C.cajan_11567, C.cajan_11574, C.cajan_11661, C.cajan_11676, C.cajan_11719, C.cajan_11723, C.cajan_11751,
C.cajan_11782, C.cajan_11785, C.cajan_11835, C.cajan_11845, C.cajan_11911, C.cajan_11928, C.cajan_11947, C.cajan_11989, C.cajan_12022, C.cajan_12036, C.cajan_12116, C.cajan_12129, C.cajan_12178, C.cajan_12324, C.cajan_12353, C.cajan_12356, C.cajan_12390, C.cajan_12442, C.cajan_12468, C.cajan_12481, C.cajan_12503, C.cajan_12525, C.cajan_12536, C.cajan_12546, C.cajan_12693,
C.cajan_12746, C.cajan_12790, C.cajan_12791, C.cajan_12805, C.cajan_12827, C.cajan_12886, C.cajan_12897, C.cajan_12924, C.cajan_12975, C.cajan_12989, C.cajan_13000, C.cajan_13024, C.cajan_13128, C.cajan_13154, C.cajan_13272, C.cajan_13276, C.cajan_13303, C.cajan_13411, C.cajan_13423, C.cajan_13523, C.cajan_13555, C.cajan_13558, C.cajan_13600, C.cajan_13604, C.cajan_13661,
C.cajan_13833, C.cajan_13905, C.cajan_13914, C.cajan_13935, C.cajan_13937, C.cajan_14006, C.cajan_14042, C.cajan_14071, C.cajan_14153, C.cajan_14233, C.cajan_14323, C.cajan_14371, C.cajan_14487, C.cajan_14588, C.cajan_14624, C.cajan_14732, C.cajan_14820, C.cajan_14962, C.cajan_15038, C.cajan_15079, C.cajan_15136, C.cajan_15311, C.cajan_15423, C.cajan_15493, C.cajan_15520,
C.cajan_15566, C.cajan_15580, C.cajan_15595, C.cajan_15597, C.cajan_15649, C.cajan_15672, C.cajan_15678, C.cajan_15701, C.cajan_15702, C.cajan_15726, C.cajan_15733, C.cajan_15844, C.cajan_15935, C.cajan_15954, C.cajan_15985, C.cajan_16038, C.cajan_16059, C.cajan_16090, C.cajan_16123, C.cajan_16127, C.cajan_16143, C.cajan_16279, C.cajan_16299, C.cajan_16327, C.cajan_16382,
C.cajan_16494, C.cajan_16500, C.cajan_16515, C.cajan_16574, C.cajan_16583, C.cajan_16639, C.cajan_16740, C.cajan_16790, C.cajan_16920, C.cajan_17111, C.cajan_17215, C.cajan_17278, C.cajan_17529, C.cajan_17559, C.cajan_17582, C.cajan_17624, C.cajan_17652, C.cajan_17705, C.cajan_17751, C.cajan_17778, C.cajan_17808, C.cajan_17838, C.cajan_17846, C.cajan_17862, C.cajan_17887,
C.cajan_17894, C.cajan_17932, C.cajan_17935, C.cajan_17964, C.cajan_18012, C.cajan_18042, C.cajan_18185, C.cajan_18186, C.cajan_18190, C.cajan_18217, C.cajan_18238, C.cajan_18247, C.cajan_18253, C.cajan_18319, C.cajan_18335, C.cajan_18348, C.cajan_18452, C.cajan_18592, C.cajan_18595, C.cajan_18631, C.cajan_18632, C.cajan_18649, C.cajan_18758, C.cajan_18840, C.cajan_18874,
C.cajan_18905, C.cajan_18913, C.cajan_18914, C.cajan_18941, C.cajan_18952, C.cajan_18954, C.cajan_18990, C.cajan_18993, C.cajan_19090, C.cajan_19136, C.cajan_19144, C.cajan_19153, C.cajan_19218, C.cajan_19251, C.cajan_19276, C.cajan_19279, C.cajan_19345, C.cajan_19401, C.cajan_19416, C.cajan_19430, C.cajan_19499, C.cajan_19509, C.cajan_19559, C.cajan_19574, C.cajan_19687,
C.cajan_19720, C.cajan_19725, C.cajan_19726, C.cajan_19865, C.cajan_19867, C.cajan_19909, C.cajan_19910, C.cajan_19921, C.cajan_19927, C.cajan_19938, C.cajan_19981, C.cajan_19990, C.cajan_20001, C.cajan_20116, C.cajan_20158, C.cajan_20190, C.cajan_20335, C.cajan_20340, C.cajan_20380, C.cajan_20443, C.cajan_20451, C.cajan_20463, C.cajan_20487, C.cajan_20515, C.cajan_20519,
C.cajan_20520, C.cajan_20524, C.cajan_20545, C.cajan_20566, C.cajan_20590, C.cajan_20607, C.cajan_20654, C.cajan_20775, C.cajan_20790, C.cajan_20837, C.cajan_20939, C.cajan_21010, C.cajan_21017, C.cajan_21024, C.cajan_21045, C.cajan_21101, C.cajan_21139, C.cajan_21170, C.cajan_21189, C.cajan_21197, C.cajan_21239, C.cajan_21313, C.cajan_21357, C.cajan_21393, C.cajan_21434,
C.cajan_21472, C.cajan_21519, C.cajan_21524, C.cajan_21525, C.cajan_21528, C.cajan_21547, C.cajan_21615, C.cajan_21623, C.cajan_21643, C.cajan_21644, C.cajan_21764, C.cajan_21773, C.cajan_21790, C.cajan_21791, C.cajan_21835, C.cajan_21856, C.cajan_21922, C.cajan_21928, C.cajan_22099, C.cajan_22112, C.cajan_22133, C.cajan_22137, C.cajan_22143, C.cajan_22154, C.cajan_22283,
C.cajan_22295, C.cajan_22406, C.cajan_22422, C.cajan_22497, C.cajan_22548, C.cajan_22769, C.cajan_22780, C.cajan_22789, C.cajan_22899, C.cajan_22915, C.cajan_22965, C.cajan_22984, C.cajan_23046, C.cajan_23103, C.cajan_23124, C.cajan_23139, C.cajan_23145, C.cajan_23198, C.cajan_23207, C.cajan_23231, C.cajan_23245, C.cajan_23255, C.cajan_23309, C.cajan_23391, C.cajan_23447,
C.cajan_23449, C.cajan_23462, C.cajan_23502, C.cajan_23513, C.cajan_23533, C.cajan_23651, C.cajan_23658, C.cajan_23719, C.cajan_23763, C.cajan_23778, C.cajan_23790, C.cajan_23857, C.cajan_23947, C.cajan_23954, C.cajan_24016, C.cajan_24025, C.cajan_24037, C.cajan_24059, C.cajan_24096, C.cajan_24104, C.cajan_24212, C.cajan_24252, C.cajan_24309, C.cajan_24320, C.cajan_24359,
C.cajan_24407, C.cajan_24431, C.cajan_24454, C.cajan_24455, C.cajan_24482, C.cajan_24490, C.cajan_24542, C.cajan_24546, C.cajan_24640, C.cajan_24676, C.cajan_24756, C.cajan_24868, C.cajan_24882, C.cajan_24983, C.cajan_25013, C.cajan_25022, C.cajan_25064, C.cajan_25148, C.cajan_25260, C.cajan_25281, C.cajan_25298, C.cajan_25410, C.cajan_25445, C.cajan_25499, C.cajan_25511,
C.cajan_25564, C.cajan_25594, C.cajan_25609, C.cajan_25611, C.cajan_25622, C.cajan_25634, C.cajan_25642, C.cajan_25697, C.cajan_25816, C.cajan_25844, C.cajan_25861, C.cajan_26000, C.cajan_26008, C.cajan_26025, C.cajan_26160, C.cajan_26338, C.cajan_26445, C.cajan_26482, C.cajan_26497, C.cajan_26632, C.cajan_26688, C.cajan_26775, C.cajan_26804, C.cajan_26839, C.cajan_26857,
C.cajan_26893, C.cajan_26956, C.cajan_27016, C.cajan_27027, C.cajan_27112, C.cajan_27156, C.cajan_27255, C.cajan_27295, C.cajan_27309, C.cajan_27312, C.cajan_27438, C.cajan_27581, C.cajan_27582, C.cajan_27605, C.cajan_27680, C.cajan_27785, C.cajan_27792, C.cajan_27836, C.cajan_27906, C.cajan_27976, C.cajan_28025, C.cajan_28061, C.cajan_28069, C.cajan_28073, C.cajan_28080,
C.cajan_28154, C.cajan_28159, C.cajan_28221, C.cajan_28334, C.cajan_28343, C.cajan_28389, C.cajan_28534, C.cajan_28566, C.cajan_28605, C.cajan_28759, C.cajan_28780, C.cajan_28823, C.cajan_28829, C.cajan_28832, C.cajan_28933, C.cajan_29038, C.cajan_29079, C.cajan_29110, C.cajan_29149, C.cajan_29153, C.cajan_29164, C.cajan_29175, C.cajan_29424, C.cajan_29446, C.cajan_29453,
C.cajan_29458, C.cajan_29486, C.cajan_29544, C.cajan_29566, C.cajan_29581, C.cajan_29713, C.cajan_29754, C.cajan_29793, C.cajan_29856, C.cajan_29973, C.cajan_29977, C.cajan_30005, C.cajan_30008, C.cajan_30145, C.cajan_30147, C.cajan_30163, C.cajan_30211, C.cajan_30217, C.cajan_30219, C.cajan_30231, C.cajan_30386, C.cajan_30415, C.cajan_30489, C.cajan_30495, C.cajan_30539,
C.cajan_30639, C.cajan_30643, C.cajan_30782, C.cajan_30806, C.cajan_30838, C.cajan_31010, C.cajan_31014, C.cajan_31015, C.cajan_31041, C.cajan_31052, C.cajan_31076, C.cajan_31252, C.cajan_31282, C.cajan_31374, C.cajan_31440, C.cajan_31545, C.cajan_31550, C.cajan_31629, C.cajan_31630, C.cajan_31685, C.cajan_31701, C.cajan_31781, C.cajan_31856, C.cajan_31901, C.cajan_31902,
C.cajan_31921, C.cajan_31925, C.cajan_31951, C.cajan_31954, C.cajan_31969, C.cajan_32103, C.cajan_32130, C.cajan_32145, C.cajan_32206, C.cajan_32351, C.cajan_32358, C.cajan_32745, C.cajan_32956, C.cajan_32969, C.cajan_33012, C.cajan_33051, C.cajan_33109, C.cajan_33141, C.cajan_33163, C.cajan_33201, C.cajan_33234, C.cajan_33300, C.cajan_33320, C.cajan_33459, C.cajan_33511,
C.cajan_33607, C.cajan_33632, C.cajan_33645, C.cajan_33659, C.cajan_33788, C.cajan_33872, C.cajan_34018, C.cajan_34060, C.cajan_34064, C.cajan_34069, C.cajan_34117, C.cajan_34121, C.cajan_34199, C.cajan_34284, C.cajan_34343, C.cajan_34344, C.cajan_34370, C.cajan_34382, C.cajan_34426, C.cajan_34554, C.cajan_34577, C.cajan_34658, C.cajan_34660, C.cajan_34724, C.cajan_34725,
C.cajan_34784, C.cajan_34834, C.cajan_34838, C.cajan_34924, C.cajan_34951, C.cajan_34964, C.cajan_35023, C.cajan_35124, C.cajan_35128, C.cajan_35156, C.cajan_35302, C.cajan_35354, C.cajan_35356, C.cajan_35404, C.cajan_35497, C.cajan_35522, C.cajan_35523, C.cajan_35535, C.cajan_35563, C.cajan_35689, C.cajan_35694, C.cajan_35722, C.cajan_35724, C.cajan_35740, C.cajan_35806,
C.cajan_35974, C.cajan_36010, C.cajan_36125, C.cajan_36127, C.cajan_36155, C.cajan_36220, C.cajan_36280, C.cajan_36351, C.cajan_36377, C.cajan_36469, C.cajan_36607, C.cajan_36789, C.cajan_36795, C.cajan_36831, C.cajan_36841, C.cajan_36907, C.cajan_36977, C.cajan_37066, C.cajan_37103, C.cajan_37130, C.cajan_37132, C.cajan_37149, C.cajan_37260, C.cajan_37334, C.cajan_37346,
C.cajan_37354, C.cajan_37389, C.cajan_37507, C.cajan_37536, C.cajan_37634, C.cajan_37663, C.cajan_37689, C.cajan_37703, C.cajan_37718, C.cajan_37731, C.cajan_37732, C.cajan_37847, C.cajan_37870, C.cajan_37938, C.cajan_38030, C.cajan_38094, C.cajan_38108, C.cajan_38117, C.cajan_38143, C.cajan_38164, C.cajan_38175, C.cajan_38176, C.cajan_38201, C.cajan_38219, C.cajan_38234,
C.cajan_38304, C.cajan_38312, C.cajan_38455, C.cajan_38533, C.cajan_38539, C.cajan_38571, C.cajan_38581, C.cajan_38797, C.cajan_39002, C.cajan_39018, C.cajan_39129, C.cajan_39271, C.cajan_39356, C.cajan_39374, C.cajan_39495, C.cajan_39557, C.cajan_39703, C.cajan_39754, C.cajan_39778, C.cajan_39841, C.cajan_39933, C.cajan_39982, C.cajan_40026, C.cajan_40102, C.cajan_40120,
C.cajan_40141, C.cajan_40231, C.cajan_40290, C.cajan_40453, C.cajan_40463, C.cajan_40685, C.cajan_40725, C.cajan_40808, C.cajan_40809, C.cajan_40830, C.cajan_40931, C.cajan_40961, C.cajan_40969, C.cajan_41025, C.cajan_41093, C.cajan_41106, C.cajan_41196, C.cajan_41238, C.cajan_41268, C.cajan_41271, C.cajan_41365, C.cajan_41421, C.cajan_41571, C.cajan_41603, C.cajan_41624,
C.cajan_41663, C.cajan_41701, C.cajan_41703, C.cajan_41718, C.cajan_41803, C.cajan_41952, C.cajan_41962, C.cajan_41978, C.cajan_42075, C.cajan_42090, C.cajan_42319, C.cajan_42320, C.cajan_42337, C.cajan_42375, C.cajan_42560, C.cajan_42678, C.cajan_42717, C.cajan_42752, C.cajan_42763, C.cajan_42793, C.cajan_42849, C.cajan_42899, C.cajan_42912, C.cajan_43222, C.cajan_43233,
C.cajan_43265, C.cajan_43369, C.cajan_43406, C.cajan_43603, C.cajan_43608, C.cajan_43763, C.cajan_43791, C.cajan_43903, C.cajan_43951, C.cajan_43966, C.cajan_43980, C.cajan_44036, C.cajan_44147, C.cajan_44159, C.cajan_44384, C.cajan_44474, C.cajan_44743, C.cajan_44763, C.cajan_44777, C.cajan_45040, C.cajan_45216, C.cajan_45241, C.cajan_45277, C.cajan_45315, C.cajan_45497,
C.cajan_45575, C.cajan_45645, C.cajan_46255, C.cajan_46259, C.cajan_46460, C.cajan_46612, C.cajan_46625, C.cajan_46848, C.cajan_47265, C.cajan_47590, C.cajan_48582

Targets with a motif in a conserved element (2299):
C.cajan_00034, C.cajan_00044, C.cajan_00052, C.cajan_00058, C.cajan_00065, C.cajan_00075, C.cajan_00191, C.cajan_00223, C.cajan_00224, C.cajan_00249, C.cajan_00278, C.cajan_00303, C.cajan_00314, C.cajan_00316, C.cajan_00324, C.cajan_00326, C.cajan_00367, C.cajan_00370, C.cajan_00376, C.cajan_00399, C.cajan_00416, C.cajan_00430, C.cajan_00455, C.cajan_00506, C.cajan_00511,
C.cajan_00556, C.cajan_00558, C.cajan_00569, C.cajan_00570, C.cajan_00611, C.cajan_00646, C.cajan_00649, C.cajan_00694, C.cajan_00695, C.cajan_00726, C.cajan_00733, C.cajan_00761, C.cajan_00782, C.cajan_00793, C.cajan_00794, C.cajan_00808, C.cajan_00816, C.cajan_00833, C.cajan_00892, C.cajan_00895, C.cajan_00906, C.cajan_00942, C.cajan_00958, C.cajan_00960, C.cajan_00962,
C.cajan_00966, C.cajan_00971, C.cajan_00976, C.cajan_00983, C.cajan_01004, C.cajan_01044, C.cajan_01050, C.cajan_01060, C.cajan_01161, C.cajan_01177, C.cajan_01259, C.cajan_01304, C.cajan_01346, C.cajan_01354, C.cajan_01355, C.cajan_01359, C.cajan_01434, C.cajan_01462, C.cajan_01463, C.cajan_01479, C.cajan_01485, C.cajan_01486, C.cajan_01517, C.cajan_01573, C.cajan_01584,
C.cajan_01607, C.cajan_01614, C.cajan_01620, C.cajan_01651, C.cajan_01656, C.cajan_01670, C.cajan_01701, C.cajan_01702, C.cajan_01703, C.cajan_01715, C.cajan_01719, C.cajan_01746, C.cajan_01765, C.cajan_01770, C.cajan_01787, C.cajan_01814, C.cajan_01818, C.cajan_01820, C.cajan_01841, C.cajan_01873, C.cajan_01874, C.cajan_01958, C.cajan_01966, C.cajan_01974, C.cajan_01991,
C.cajan_02015, C.cajan_02066, C.cajan_02094, C.cajan_02100, C.cajan_02101, C.cajan_02190, C.cajan_02237, C.cajan_02240, C.cajan_02256, C.cajan_02301, C.cajan_02304, C.cajan_02329, C.cajan_02335, C.cajan_02340, C.cajan_02341, C.cajan_02431, C.cajan_02452, C.cajan_02480, C.cajan_02507, C.cajan_02595, C.cajan_02606, C.cajan_02614, C.cajan_02616, C.cajan_02618, C.cajan_02620,
C.cajan_02623, C.cajan_02629, C.cajan_02641, C.cajan_02644, C.cajan_02647, C.cajan_02659, C.cajan_02661, C.cajan_02672, C.cajan_02678, C.cajan_02685, C.cajan_02765, C.cajan_02813, C.cajan_02851, C.cajan_02868, C.cajan_02869, C.cajan_02870, C.cajan_02905, C.cajan_02910, C.cajan_02919, C.cajan_02920, C.cajan_02926, C.cajan_02931, C.cajan_02934, C.cajan_02936, C.cajan_02948,
C.cajan_02951, C.cajan_02957, C.cajan_02958, C.cajan_02983, C.cajan_02990, C.cajan_03047, C.cajan_03102, C.cajan_03105, C.cajan_03110, C.cajan_03113, C.cajan_03126, C.cajan_03154, C.cajan_03155, C.cajan_03158, C.cajan_03179, C.cajan_03185, C.cajan_03250, C.cajan_03355, C.cajan_03359, C.cajan_03393, C.cajan_03396, C.cajan_03401, C.cajan_03447, C.cajan_03454, C.cajan_03472,
C.cajan_03510, C.cajan_03519, C.cajan_03522, C.cajan_03551, C.cajan_03571, C.cajan_03597, C.cajan_03628, C.cajan_03636, C.cajan_03643, C.cajan_03646, C.cajan_03652, C.cajan_03655, C.cajan_03659, C.cajan_03667, C.cajan_03679, C.cajan_03748, C.cajan_03752, C.cajan_03769, C.cajan_03774, C.cajan_03795, C.cajan_03823, C.cajan_03836, C.cajan_03901, C.cajan_03910, C.cajan_03939,
C.cajan_03952, C.cajan_03956, C.cajan_03962, C.cajan_03977, C.cajan_03989, C.cajan_03995, C.cajan_04005, C.cajan_04019, C.cajan_04046, C.cajan_04049, C.cajan_04056, C.cajan_04067, C.cajan_04085, C.cajan_04100, C.cajan_04101, C.cajan_04108, C.cajan_04118, C.cajan_04119, C.cajan_04137, C.cajan_04138, C.cajan_04139, C.cajan_04208, C.cajan_04228, C.cajan_04245, C.cajan_04257,
C.cajan_04266, C.cajan_04286, C.cajan_04287, C.cajan_04289, C.cajan_04297, C.cajan_04300, C.cajan_04315, C.cajan_04322, C.cajan_04324, C.cajan_04334, C.cajan_04344, C.cajan_04349, C.cajan_04382, C.cajan_04386, C.cajan_04395, C.cajan_04420, C.cajan_04428, C.cajan_04438, C.cajan_04440, C.cajan_04455, C.cajan_04460, C.cajan_04464, C.cajan_04472, C.cajan_04475, C.cajan_04494,
C.cajan_04503, C.cajan_04509, C.cajan_04516, C.cajan_04524, C.cajan_04622, C.cajan_04640, C.cajan_04649, C.cajan_04667, C.cajan_04674, C.cajan_04682, C.cajan_04703, C.cajan_04721, C.cajan_04729, C.cajan_04767, C.cajan_04769, C.cajan_04789, C.cajan_04811, C.cajan_04832, C.cajan_04881, C.cajan_04882, C.cajan_04900, C.cajan_04918, C.cajan_05014, C.cajan_05040, C.cajan_05041,
C.cajan_05069, C.cajan_05102, C.cajan_05112, C.cajan_05116, C.cajan_05124, C.cajan_05134, C.cajan_05176, C.cajan_05221, C.cajan_05230, C.cajan_05234, C.cajan_05249, C.cajan_05256, C.cajan_05258, C.cajan_05265, C.cajan_05270, C.cajan_05314, C.cajan_05315, C.cajan_05321, C.cajan_05323, C.cajan_05326, C.cajan_05340, C.cajan_05349, C.cajan_05376, C.cajan_05377, C.cajan_05380,
C.cajan_05447, C.cajan_05455, C.cajan_05456, C.cajan_05465, C.cajan_05508, C.cajan_05512, C.cajan_05548, C.cajan_05549, C.cajan_05557, C.cajan_05567, C.cajan_05572, C.cajan_05599, C.cajan_05617, C.cajan_05621, C.cajan_05643, C.cajan_05656, C.cajan_05672, C.cajan_05692, C.cajan_05700, C.cajan_05722, C.cajan_05723, C.cajan_05762, C.cajan_05766, C.cajan_05768, C.cajan_05778,
C.cajan_05787, C.cajan_05816, C.cajan_05835, C.cajan_05841, C.cajan_05880, C.cajan_05892, C.cajan_05899, C.cajan_05905, C.cajan_05907, C.cajan_05911, C.cajan_05920, C.cajan_05945, C.cajan_05959, C.cajan_05963, C.cajan_05964, C.cajan_05967, C.cajan_05970, C.cajan_05971, C.cajan_05985, C.cajan_05994, C.cajan_06007, C.cajan_06015, C.cajan_06051, C.cajan_06063, C.cajan_06134,
C.cajan_06156, C.cajan_06172, C.cajan_06187, C.cajan_06198, C.cajan_06200, C.cajan_06232, C.cajan_06237, C.cajan_06252, C.cajan_06253, C.cajan_06260, C.cajan_06276, C.cajan_06309, C.cajan_06337, C.cajan_06386, C.cajan_06397, C.cajan_06418, C.cajan_06491, C.cajan_06543, C.cajan_06594, C.cajan_06612, C.cajan_06621, C.cajan_06634, C.cajan_06637, C.cajan_06642, C.cajan_06666,
C.cajan_06671, C.cajan_06686, C.cajan_06690, C.cajan_06694, C.cajan_06697, C.cajan_06713, C.cajan_06718, C.cajan_06729, C.cajan_06780, C.cajan_06803, C.cajan_06853, C.cajan_06885, C.cajan_06923, C.cajan_06939, C.cajan_06953, C.cajan_06954, C.cajan_06962, C.cajan_06965, C.cajan_06966, C.cajan_07043, C.cajan_07057, C.cajan_07072, C.cajan_07078, C.cajan_07099, C.cajan_07115,
C.cajan_07166, C.cajan_07192, C.cajan_07193, C.cajan_07197, C.cajan_07209, C.cajan_07221, C.cajan_07225, C.cajan_07228, C.cajan_07230, C.cajan_07247, C.cajan_07266, C.cajan_07287, C.cajan_07307, C.cajan_07319, C.cajan_07333, C.cajan_07375, C.cajan_07383, C.cajan_07410, C.cajan_07419, C.cajan_07425, C.cajan_07474, C.cajan_07480, C.cajan_07512, C.cajan_07534, C.cajan_07541,
C.cajan_07546, C.cajan_07558, C.cajan_07560, C.cajan_07573, C.cajan_07586, C.cajan_07588, C.cajan_07603, C.cajan_07605, C.cajan_07627, C.cajan_07628, C.cajan_07646, C.cajan_07667, C.cajan_07668, C.cajan_07683, C.cajan_07685, C.cajan_07686, C.cajan_07754, C.cajan_07758, C.cajan_07811, C.cajan_07819, C.cajan_07820, C.cajan_07824, C.cajan_07827, C.cajan_07847, C.cajan_07854,
C.cajan_07862, C.cajan_07879, C.cajan_07895, C.cajan_07896, C.cajan_07898, C.cajan_07899, C.cajan_07913, C.cajan_07931, C.cajan_07944, C.cajan_07953, C.cajan_07967, C.cajan_07988, C.cajan_07989, C.cajan_08022, C.cajan_08038, C.cajan_08043, C.cajan_08044, C.cajan_08050, C.cajan_08057, C.cajan_08102, C.cajan_08113, C.cajan_08116, C.cajan_08117, C.cajan_08138, C.cajan_08139,
C.cajan_08143, C.cajan_08149, C.cajan_08153, C.cajan_08154, C.cajan_08166, C.cajan_08167, C.cajan_08170, C.cajan_08171, C.cajan_08172, C.cajan_08175, C.cajan_08179, C.cajan_08204, C.cajan_08238, C.cajan_08299, C.cajan_08319, C.cajan_08323, C.cajan_08325, C.cajan_08336, C.cajan_08342, C.cajan_08354, C.cajan_08369, C.cajan_08380, C.cajan_08408, C.cajan_08437, C.cajan_08442,
C.cajan_08479, C.cajan_08504, C.cajan_08518, C.cajan_08519, C.cajan_08555, C.cajan_08615, C.cajan_08638, C.cajan_08642, C.cajan_08653, C.cajan_08674, C.cajan_08755, C.cajan_08770, C.cajan_08827, C.cajan_08833, C.cajan_08845, C.cajan_08857, C.cajan_08907, C.cajan_08909, C.cajan_08931, C.cajan_08936, C.cajan_08943, C.cajan_08957, C.cajan_08971, C.cajan_08974, C.cajan_08998,
C.cajan_09032, C.cajan_09037, C.cajan_09048, C.cajan_09068, C.cajan_09088, C.cajan_09092, C.cajan_09096, C.cajan_09114, C.cajan_09116, C.cajan_09145, C.cajan_09148, C.cajan_09160, C.cajan_09164, C.cajan_09178, C.cajan_09204, C.cajan_09216, C.cajan_09217, C.cajan_09226, C.cajan_09227, C.cajan_09241, C.cajan_09246, C.cajan_09264, C.cajan_09270, C.cajan_09279, C.cajan_09281,
C.cajan_09287, C.cajan_09298, C.cajan_09299, C.cajan_09322, C.cajan_09325, C.cajan_09355, C.cajan_09390, C.cajan_09416, C.cajan_09421, C.cajan_09450, C.cajan_09459, C.cajan_09461, C.cajan_09462, C.cajan_09465, C.cajan_09481, C.cajan_09498, C.cajan_09536, C.cajan_09564, C.cajan_09577, C.cajan_09589, C.cajan_09591, C.cajan_09600, C.cajan_09605, C.cajan_09606, C.cajan_09607,
C.cajan_09618, C.cajan_09622, C.cajan_09630, C.cajan_09632, C.cajan_09638, C.cajan_09661, C.cajan_09666, C.cajan_09702, C.cajan_09725, C.cajan_09757, C.cajan_09794, C.cajan_09800, C.cajan_09832, C.cajan_09842, C.cajan_09843, C.cajan_09900, C.cajan_09904, C.cajan_09914, C.cajan_09926, C.cajan_09969, C.cajan_10031, C.cajan_10046, C.cajan_10049, C.cajan_10064, C.cajan_10077,
C.cajan_10088, C.cajan_10110, C.cajan_10127, C.cajan_10137, C.cajan_10140, C.cajan_10155, C.cajan_10164, C.cajan_10182, C.cajan_10207, C.cajan_10235, C.cajan_10251, C.cajan_10276, C.cajan_10277, C.cajan_10296, C.cajan_10308, C.cajan_10350, C.cajan_10352, C.cajan_10367, C.cajan_10451, C.cajan_10459, C.cajan_10476, C.cajan_10480, C.cajan_10487, C.cajan_10523, C.cajan_10571,
C.cajan_10592, C.cajan_10599, C.cajan_10603, C.cajan_10605, C.cajan_10670, C.cajan_10701, C.cajan_10723, C.cajan_10753, C.cajan_10765, C.cajan_10782, C.cajan_10785, C.cajan_10788, C.cajan_10793, C.cajan_10798, C.cajan_10799, C.cajan_10801, C.cajan_10805, C.cajan_10833, C.cajan_10849, C.cajan_10861, C.cajan_10863, C.cajan_10869, C.cajan_10877, C.cajan_10879, C.cajan_10900,
C.cajan_10901, C.cajan_10908, C.cajan_10909, C.cajan_10922, C.cajan_10924, C.cajan_10930, C.cajan_10931, C.cajan_10944, C.cajan_10948, C.cajan_10950, C.cajan_10959, C.cajan_10968, C.cajan_10976, C.cajan_10991, C.cajan_10993, C.cajan_11021, C.cajan_11026, C.cajan_11027, C.cajan_11042, C.cajan_11087, C.cajan_11183, C.cajan_11188, C.cajan_11198, C.cajan_11205, C.cajan_11218,
C.cajan_11241, C.cajan_11416, C.cajan_11441, C.cajan_11459, C.cajan_11473, C.cajan_11478, C.cajan_11510, C.cajan_11547, C.cajan_11551, C.cajan_11566, C.cajan_11570, C.cajan_11588, C.cajan_11597, C.cajan_11617, C.cajan_11730, C.cajan_11805, C.cajan_11836, C.cajan_11848, C.cajan_11852, C.cajan_11858, C.cajan_11860, C.cajan_11865, C.cajan_11873, C.cajan_11889, C.cajan_11896

Regulon: C.cajan_33991 targets
